Pyridoxal 5'-phosphate salvage in Burkholderia ambifaria AMMD

Class: Cofactor metabolism. Proteins placed by automatic annotation (unreviewed entries).

Sub-pathway: pyridoxal 5'-phosphate from pyridoxal
Step 1 of 1: pyridoxal kinase (EC 2.7.1.35). Genes: pdxY (Bamb_1046, Q0BGW8)
  pyridoxal + ATP = pyridoxal 5'-phosphate + ADP + H(+) [RHEA:10224]
